Peptidoglycan biosynthesis in Achromobacter insuavis

Class: Cell wall biogenesis. Proteins placed by automatic annotation (unreviewed entries).

Member: D-alanine--D-alanine ligase (EC 6.3.2.4). Genes: ddlB (LMG26845_04256, A0A6J5AVV6)
  2 D-alanine + ATP = D-alanyl-D-alanine + ADP + phosphate + H(+) [RHEA:11224]
Member: UDP-N-acetylmuramate dehydrogenase (EC 1.3.1.98). Genes: murB (LMG26845_00155, A0A6J4ZGV7)
  UDP-N-acetyl-alpha-D-muramate + NADP(+) = UDP-N-acetyl-3-O-(1-carboxyvinyl)-alpha-D-glucosamine + NADPH + H(+) [RHEA:12248]
Member: glutamate racemase (EC 5.1.1.3). Genes: murI (LMG26845_01971, A0A6J4ZQC0)
  L-glutamate = D-glutamate [RHEA:12813]
Member: UDP-N-acetylmuramoyl-L-alanine--D-glutamate ligase (EC 6.3.2.9). Genes: murD (LMG26845_04260, A0A6J5AVW0)
  UDP-N-acetyl-alpha-D-muramoyl-L-alanine + D-glutamate + ATP = UDP-N-acetyl-alpha-D-muramoyl-L-alanyl-D-glutamate + ADP + phosphate + H(+) [RHEA:16429]
Member: UDP-N-acetylglucosamine 1-carboxyvinyltransferase (EC 2.5.1.7). Genes: murA_1 (LMG26845_02716, A0A6J5A138)
  phosphoenolpyruvate + UDP-N-acetyl-alpha-D-glucosamine = UDP-N-acetyl-3-O-(1-carboxyvinyl)-alpha-D-glucosamine + phosphate [RHEA:18681]
Member: UDP-N-acetylmuramate--L-alanine ligase (EC 6.3.2.8). Genes: murC (LMG26845_04257, A0A6J5AVZ7)
  UDP-N-acetyl-alpha-D-muramate + L-alanine + ATP = UDP-N-acetyl-alpha-D-muramoyl-L-alanine + ADP + phosphate + H(+) [RHEA:23372]
Member: UDP-N-acetylmuramoyl-L-alanyl-D-glutamate--2,6-diaminopimelate ligase (EC 6.3.2.13); UDP-N-acetylmuramoyl-tripeptide--D-alanyl-D-alanine ligase (EC 6.3.2.10). Genes: murE (LMG26845_04262, A0A6J5AW14)
  UDP-N-acetyl-alpha-D-muramoyl-L-alanyl-D-glutamate + meso-2,6-diaminopimelate + ATP = UDP-N-acetyl-alpha-D-muramoyl-L-alanyl-gamma-D-glutamyl-meso-2,6-diaminopimelate + ADP + phosphate + H(+) [RHEA:23676]
  D-alanyl-D-alanine + UDP-N-acetyl-alpha-D-muramoyl-L-alanyl-gamma-D-glutamyl-meso-2,6-diaminopimelate + ATP = UDP-N-acetyl-alpha-D-muramoyl-L-alanyl-gamma-D-glutamyl-meso-2,6-diaminopimeloyl-D-alanyl-D-alanine + ADP + phosphate + H(+) [RHEA:28374]
Member: peptidoglycan glycosyltransferase (EC 2.4.99.28). Genes: pbpC (LMG26845_01187, A0A6J4ZK24), mrdB (LMG26845_02937, A0A6J5A560), mrcA (LMG26845_04008, A0A6J5AQX4), ftsW (LMG26845_04259, A0A6J5AVQ6), mtgA (LMG26845_05609, A0A6J5BJH8)
  [GlcNAc-(1->4)-Mur2Ac(oyl-L-Ala-gamma-D-Glu-L-Lys-D-Ala-D-Ala)](n)-di-trans,octa-cis-undecaprenyl diphosphate + beta-D-GlcNAc-(1->4)-Mur2Ac(oyl-L-Ala-gamma-D-Glu-L-Lys-D-Ala-D-Ala)-di-trans,octa-cis-undecaprenyl diphosphate = [GlcNAc-(1->4)-Mur2Ac(oyl-L-Ala-gamma-D-Glu-L-Lys-D-Ala-D-Ala)](n+1)-di-trans,octa-cis-undecaprenyl diphosphate + di-trans,octa-cis-undecaprenyl diphosphate + H(+) [RHEA:23708]
Member: phospho-N-acetylmuramoyl-pentapeptide-transferase (EC 2.7.8.13). Genes: mraY (LMG26845_04261, A0A6J5AW12)
  UDP-N-acetyl-alpha-D-muramoyl-L-alanyl-gamma-D-glutamyl-meso-2,6-diaminopimeloyl-D-alanyl-D-alanine + di-trans,octa-cis-undecaprenyl phosphate = di-trans,octa-cis-undecaprenyl diphospho-N-acetyl-alpha-D-muramoyl-L-alanyl-D-glutamyl-meso-2,6-diaminopimeloyl-D-alanyl-D-alanine + UMP [RHEA:28386]
Member: undecaprenyldiphospho-muramoylpentapeptide beta-N-acetylglucosaminyltransferase (EC 2.4.1.227). Genes: murG (LMG26845_04258, A0A6J5AVY9)
  di-trans,octa-cis-undecaprenyl diphospho-N-acetyl-alpha-D-muramoyl-L-alanyl-D-glutamyl-meso-2,6-diaminopimeloyl-D-alanyl-D-alanine + UDP-N-acetyl-alpha-D-glucosamine = di-trans,octa-cis-undecaprenyl diphospho-[N-acetyl-alpha-D-glucosaminyl-(1->4)]-N-acetyl-alpha-D-muramoyl-L-alanyl-D-glutamyl-meso-2,6-diaminopimeloyl-D-alanyl-D-alanine + UDP + H(+) [RHEA:31227]
Other members. Genes: murJ_2 (LMG26845_03312, A0A6J5AG83), dacC (LMG26845_04597, A0A6J5B2J8), penA (LMG26845_04263, A0A6J5H5D1), mrdA (LMG26845_02936, A0A6J5HSR9)
